One subsystem of AGORA2 Gordonibacter pamelaeae ERR2221155, a genome-scale metabolic model of Gordonibacter pamelaeae ERR2221155, version 2.01: 25 reactions and 10 genes.
Reactions are grouped by the subsystem they have in other AGORA2 strains.

reaction | equation | compartment | EC | gene rule | PMID
(R)-2,3-Dihydroxy-3-methylpentanoate:NADP+ oxidoreductase | (R)-2,3-Dihydroxy-3-methylpentanoate + NADP+ <=> (R)-3-Hydroxy-3-methyl-2-oxopentanoate + H+ + NADPH | cytoplasm | 1.1.1.86 | ERR2221155.contigs.RAST.CDS.2480 | -
(S)-2-Aceto-2-hydroxybutanoate isomerase | (S)-2-Aceto-2-hydroxybutanoate <=> (R)-3-Hydroxy-3-methyl-2-oxopentanoate | cytoplasm | 1.1.1.86, 5.4.99.3 | ERR2221155.contigs.RAST.CDS.2480 | -
3-hydroxyisobutyryl-CoA hydrolase | (S)-3-Hydroxyisobutyryl-CoA + H2O => 3-hydroxy-2-methylpropanoate + CoA + H+ | cytoplasm | 3.1.2.4 | - | -
3-hydroxyisobutyrate dehydrogenase | 3-hydroxy-2-methylpropanoate + NAD+ => H+ + (S)-Methylmalonate semialdehyde + NADH | cytoplasm | 1.1.1.31 | - | -
(S)-Methylmalonate semialdehyde:NAD+ oxidoreductase (CoA-propanoylating) | CoA + (S)-Methylmalonate semialdehyde + NAD+ => CO2 + NADH + Propanoyl-CoA | cytoplasm | 1.2.1.27 | - | -
dihydroxy-acid dehydratase (2,3-dihydroxy-3-methylbutanoate) | (R)-2,3-Dihydroxy-3-methylbutanoate => 3-methyl-2-oxobutanoate + H2O | cytoplasm | 4.2.1.9 | ERR2221155.contigs.RAST.CDS.2483 | -
3-methyl-2-oxobutanoate synthase | 3-Carboxy-3-hydroxy-4-methylpentanoate + CoA + H+ <=> 3-methyl-2-oxobutanoate + Acetyl-CoA + H2O | cytoplasm | 2.3.3.13, 4.1.3.12 | ERR2221155.contigs.RAST.CDS.2478 | -
2-oxoisovalerate dehydrogenase (acylating; 3-methyl-2-oxobutanoate) | 3-methyl-2-oxobutanoate + CoA + NAD+ => CO2 + isobutyryl-CoA(4-) + NADH | cytoplasm | 1.2.1.25 | - | -
acyl-CoA dehydrogenase (Isobutiryl-CoA) | 2 isobutyryl-CoA(4-) + O2 => 2 2-Methylprop-2-enoyl-CoA + 2 H2O | cytoplasm | 1.3.8.1 | ERR2221155.contigs.RAST.CDS.2045 | -
Valine Transaminase | 2-Oxoglutarate + L-valine <=> 3-methyl-2-oxobutanoate + L-glutamate | cytoplasm | 2.6.1.42, 2.6.1.6 | ERR2221155.contigs.RAST.CDS.1030 | -
Isoleucine Transaminase | 2-Oxoglutarate + L-isoleucine <=> 3-methyl-2-oxopentanoate + L-glutamate | cytoplasm | 2.6.1.42 | ERR2221155.contigs.RAST.CDS.1030 | -
2-oxoisovalerate dehydrogenase (acylating; 3-methyl-2-oxopentanoate) | 3-methyl-2-oxopentanoate + CoA + NAD+ => 2-methylbutanoyl-CoA(4-) + CO2 + NADH | cytoplasm | 1.2.1.25 | - | -
(S)-2-methylbutanoyl-CoA:oxygen 2,3-oxidoreductase | 2 2-methylbutanoyl-CoA(4-) + O2 => 2 2-methylcrotonoyl-CoA(4-) + 2 H2O | cytoplasm | 1.3.8.1 | ERR2221155.contigs.RAST.CDS.2045 | -
Leucine Transaminase | 2-Oxoglutarate + L-leucine <=> 4-methyl-2-oxopentanoate + L-glutamate | cytoplasm | 2.6.1.42, 2.6.1.6, 2.6.1.67 | ERR2221155.contigs.RAST.CDS.1030 | -
2-oxoisovalerate dehydrogenase (acylating; 4-methyl-2-oxopentaoate) | 4-methyl-2-oxopentanoate + CoA + NAD+ <=> CO2 + Isovaleryl-CoA + NADH | cytoplasm | 1.2.1.25 | - | -
Dihydroxy-acid dehydratase (2,3-dihydroxy-3-methylpentanoate) | (R)-2,3-Dihydroxy-3-methylpentanoate => 3-methyl-2-oxopentanoate + H2O | cytoplasm | 4.2.1.9 | ERR2221155.contigs.RAST.CDS.2483 | -
3-isopropylmalate dehydrogenase (EC 1.1.1.85) | 3-Carboxy-2-hydroxy-4-methylpentanoate + NAD+ <=> 3-Carboxy-4-methyl-2-oxopentanoate + H+ + NADH | cytoplasm | 1.1.1.85 | ERR2221155.contigs.RAST.CDS.1154 | -
3-isopropylmalate dehydratase | 3-Carboxy-2-hydroxy-4-methylpentanoate <=> 2-Isopropylmaleate + H2O | cytoplasm | 4.2.1.33 | ERR2221155.contigs.RAST.CDS.1155 or ERR2221155.contigs.RAST.CDS.1156 or (ERR2221155.contigs.RAST.CDS.1155 and ERR2221155.contigs.RAST.CDS.1156) | -
2-isopropylmalate hydratase | 2-Isopropylmaleate + H2O <=> 3-Carboxy-3-hydroxy-4-methylpentanoate | cytoplasm | 4.2.1.33 | ERR2221155.contigs.RAST.CDS.1155 or ERR2221155.contigs.RAST.CDS.1156 or (ERR2221155.contigs.RAST.CDS.1155 and ERR2221155.contigs.RAST.CDS.1156) | -
ketol-acid reductoisomerase (2,3-dihydroxy-3-methylbutanoate) | (R)-2,3-Dihydroxy-3-methylbutanoate + NADP+ <=> (S)-2-Acetolactate + H+ + NADPH | cytoplasm | 1.1.1.86 | ERR2221155.contigs.RAST.CDS.2480 | -
2-Acetolactate pyruvate-lyase (carboxylating) | (S)-2-Acetolactate + Thiamine diphosphate <=> Hydroxy ethyl Thiamin diphosphate + Pyruvate | cytoplasm | 2.2.1.6 | ERR2221155.contigs.RAST.CDS.2482 and ERR2221155.contigs.RAST.CDS.2481 | -
(S)-2-Aceto-2-hydroxybutanoate pyruvate-lyase (carboxylating) | 2-Oxobutanoate + Hydroxy ethyl Thiamin diphosphate <=> (S)-2-Aceto-2-hydroxybutanoate + Thiamine diphosphate | cytoplasm | 2.2.1.6 | ERR2221155.contigs.RAST.CDS.2482 and ERR2221155.contigs.RAST.CDS.2481 | -
pyruvatethiamin diphosphate acetaldehydetransferase | H+ + Pyruvate + Thiamine diphosphate => CO2 + Hydroxy ethyl Thiamin diphosphate | cytoplasm | 2.2.1.6 | ERR2221155.contigs.RAST.CDS.2482 and ERR2221155.contigs.RAST.CDS.2481 | -
(S)-2-Acetolactate isomerase | (S)-2-Acetolactate <=> 2-Oxo-3-hydroxyisovalerate | cytoplasm | 5.4.99.3, 1.1.1.86 | ERR2221155.contigs.RAST.CDS.2480 | -
ketol-acid reductoisomerase (2,3-dihydroxy-3-methylbutanoate) | (R)-2,3-Dihydroxy-3-methylbutanoate + NADP+ <=> 2-Oxo-3-hydroxyisovalerate + H+ + NADPH | cytoplasm | 1.1.1.86 | ERR2221155.contigs.RAST.CDS.2480 | -

Subsystem: Valine, leucine, and isoleucine metabolism